Organism: Oryza sativa ssp. japonica
Source: MapMan bin assignment (PLAZA 5.0)

Genes assigned to this bin (1):
- LOC4339885 (ent-kaurenoic acid oxidase-like)

MapMan bin: Phytohormone action > gibberellin > biosynthesis > ent-kaurene oxidase
Identifier: 11.6.1.3
Parent bin: Phytohormone action > gibberellin > biosynthesis
